Pathway: Ferroptosis - Caloenas nicobarica (Nicobar pigeon)
KEGG pathway cnic04216
Organism: Caloenas nicobarica (Nicobar pigeon) (Eukaryotes > Animals > Birds > other Neoaves)
Genes are placed on KEGG's reference pathway by orthology. The organism may not use every step.
Only part of this genome's gene assignments is listed here.
Class: Cellular Processes > Cell growth and death

Interactions and regulation (reference wiring, genes placed by orthology):
RSL3 inhibits GPX4.
Fe3+ binds TF.
TF binds TFRC.
TFRC binds TF.
VDAC2/VDAC3 indirectly activates Hydroxyl radical/Hydrogen peroxide.
CYBB indirectly activates Hydroxyl radical/Hydrogen peroxide.
Fe3+ binds FTH1/135989955 [FTH1].
NCOA4 binds FTH1/135989955 [FTH1].

Genes:
HMOX1 (135997284): heme oxygenase 1 [K00510; EC 1.14.14.18]
FTH1 (135989358): ferritin heavy chain [K00522; EC 1.16.3.1]
135989955: ferritin heavy chain [K00522; EC 1.16.3.1]
SAT1 (135984445): diamine N-acetyltransferase [K00657; EC 2.3.1.57]
ACSL1 (135988687): long-chain-fatty-acid---CoA ligase [K01897; EC 6.2.1.3]
ACSL5 (135990660): long-chain-fatty-acid---CoA ligase [K01897; EC 6.2.1.3]
ACSL3 (135991636): long-chain-fatty-acid---CoA ligase [K01897; EC 6.2.1.3]
ACSL4 (135993307): long-chain-fatty-acid---CoA ligase [K01897; EC 6.2.1.3]
ACSL6 (135993775): long-chain-fatty-acid---CoA ligase [K01897; EC 6.2.1.3]
GPX4 (135999137): phospholipid-hydroperoxide glutathione peroxidase [K05361; EC 1.11.1.12]
PRNP (135998483): prion protein [K05634]
TFRC (135991364): transferrin receptor [K06503]
ATG7 (135993107): ubiquitin-like modifier-activating enzyme ATG7 [K08337]
ATG5 (135987009): autophagy-related protein 5 [K08339]
NCOA4 (135990673): nuclear receptor coactivator 4 [K09289]
STEAP3 (135990180): metalloreductase STEAP3 [K10142; EC 1.16.1.-]
MAP1LC3C (135987395): microtubule-associated protein 1 light chain [K10435]
MAP1LC3B (135992216): microtubule-associated protein 1 light chain [K10435]
MAP1LC3A (135995017): microtubule-associated protein 1 light chain [K10435]
136000983: microtubule-associated protein 1 light chain [K10435]
GCLC (135986738): glutamate---cysteine ligase catalytic subunit [K11204; EC 6.3.2.2]
GCLM (136002024): glutamate---cysteine ligase regulatory subunit [K11205]
LPCAT3 (135987061): lysophospholipid acyltransferase 5 [K13515; EC 2.3.1.23, 2.3.1.-]
CP (135991727): ceruloplasmin [K13624; EC 1.16.3.1]
SLC40A1 (135990304): solute carrier family 40 (iron-regulated transporter), member 1 [K14685]
SLC39A8 (135988331): solute carrier family 39 (zinc transporter), member 8 [K14714]
TF (135991346): transferrin [K14736]
VDAC2 (135990648): voltage-dependent anion channel protein 2 [K15040]
VDAC3 (135998534): voltage-dependent anion channel protein 3 [K15041]
SLC11A2 (136000420): natural resistance-associated macrophage protein 2 [K21398]
CYBB (135995445): NADPH oxidase 2 [K21421; EC 1.-.-.-]
GSS (135994732): glutathione synthase [K21456; EC 6.3.2.3]
